A KEGG organism pathway
Organism: Nostocoides sp. HKS02 (Prokaryotes > Bacteria > Actinomycetota > Nostocoides)
Genes are placed on KEGG's reference pathway by orthology. The organism may not use every step.

Reaction sequence 1
1) L-Aspartate => 4-Phospho-L-aspartate. ATP + L-Aspartate <=> ADP + 4-Phospho-L-aspartate (R00480, EC 2.7.2.4). Catalysed by aspartate kinase: GKE56_11860.
2) 4-Phospho-L-aspartate => L-Aspartate 4-semialdehyde. L-Aspartate 4-semialdehyde + Orthophosphate + NADP+ <=> 4-Phospho-L-aspartate + NADPH + H+ (R02291, EC 1.2.1.11). Catalysed by aspartate-semialdehyde dehydrogenase: GKE56_02640, GKE56_11855.
3) L-Aspartate 4-semialdehyde <=> L-Homoserine. L-Homoserine + NAD+ <=> L-Aspartate 4-semialdehyde + NADH + H+ (R01773, EC 1.1.1.3). Catalysed by homoserine dehydrogenase: GKE56_08590. Alternatively: L-Homoserine + NADP+ <=> L-Aspartate 4-semialdehyde + NADPH + H+ (R01775, EC 1.1.1.3). Catalysed by homoserine dehydrogenase: GKE56_08590.
4) L-Homoserine => O-Phospho-L-homoserine. ATP + L-Homoserine <=> ADP + O-Phospho-L-homoserine (R01771, EC 2.7.1.39). Catalysed by homoserine kinase: GKE56_08580.
5) O-Phospho-L-homoserine => L-Threonine. O-Phospho-L-homoserine + H2O <=> L-Threonine + Orthophosphate (R01466, EC 4.2.3.1). Catalysed by threonine synthase: GKE56_08585.

Reaction sequence 2
1) Glycine + Lipoylprotein <=> [Protein]-S8-aminomethyldihydrolipoyllysine + CO2 (R03425, EC 1.4.4.2). Catalysed by glycine cleavage system P protein (glycine dehydrogenase): gcvP (GKE56_04985).
2) [Protein]-S8-aminomethyldihydrolipoyllysine + Tetrahydrofolate <=> Dihydrolipoylprotein + 5,10-Methylenetetrahydrofolate + Ammonia (R04125, EC 2.1.2.10). Catalysed by glycine cleavage system T protein (aminomethyltransferase): gcvT (GKE56_06615).
3) Dihydrolipoylprotein => Lipoylprotein. Dihydrolipoylprotein + NAD+ <=> Lipoylprotein + NADH + H+ (R03815, EC 1.8.1.4). Catalysed by dihydrolipoyl dehydrogenase: lpdA (GKE56_02290), lpdA (GKE56_06635).
4) From the substrate of step 2: Glycine + Tetrahydrofolate => Ammonia + 5,10-Methylenetetrahydrofolate. Glycine + Tetrahydrofolate + NAD+ <=> 5,10-Methylenetetrahydrofolate + Ammonia + CO2 + NADH + H+ (R01221, EC 1.4.1.27). Catalysed by glycine cleavage system P protein (glycine dehydrogenase): gcvP; dihydrolipoyl dehydrogenase: lpdA; glycine cleavage system T protein (aminomethyltransferase): gcvT; glycine cleavage system H protein: gcvH (GKE56_05010).

Reaction sequence 3 (genes listed for only part of it)
1) 3-Phospho-D-glycerate <=> 3-Phosphonooxypyruvate. 3-Phospho-D-glycerate + NAD+ <=> 3-Phosphonooxypyruvate + NADH + H+ (R01513, EC 1.1.1.95). Catalysed by D-3-phosphoglycerate dehydrogenase / 2-oxoglutarate reductase: GKE56_08305.
2) 3-Phosphonooxypyruvate <=> O-Phospho-L-serine. Reaction R04173. No gene is listed for this step.
3) O-Phospho-L-serine => L-Serine. O-Phospho-L-serine + H2O <=> L-Serine + Orthophosphate (R00582, EC 3.1.3.3). Catalysed by phosphoserine phosphatase: serB (GKE56_04275).

Further reactions
  Glycine <=> L-Serine. 5,10-Methylenetetrahydrofolate + Glycine + H2O <=> Tetrahydrofolate + L-Serine (R00945, EC 2.1.2.1). Catalysed by glycine hydroxymethyltransferase: GKE56_08520.
  L-Serine => Pyruvate. L-Serine <=> Pyruvate + Ammonia (R00220, EC 4.3.1.19). Catalysed by threonine dehydratase: GKE56_00030.
  L-Serine + L-Homocysteine => L-Cystathionine. L-Serine + L-Homocysteine <=> L-Cystathionine + H2O (R01290, EC 4.2.1.22). Catalysed by cystathionine beta-synthase: GKE56_16185.
  Betaine aldehyde => Betaine. Betaine aldehyde + NAD+ + H2O <=> Betaine + NADH + 2 H+ (R02565, EC 1.2.1.8). Catalysed by betaine-aldehyde dehydrogenase: GKE56_07820.
  Betaine aldehyde => Betaine. Betaine aldehyde + NADP+ + H2O <=> Betaine + NADPH + 2 H+ (R02566, EC 1.2.1.8). Catalysed by betaine-aldehyde dehydrogenase: GKE56_07820.
  L-Threonine <=> Glycine. L-Threonine <=> Glycine + Acetaldehyde (R00751, EC 4.1.2.48). Catalysed by threonine aldolase: GKE56_06350.
  Aminoacetone => Methylglyoxal. Aminoacetone + H2O + Oxygen <=> Methylglyoxal + Ammonia + Hydrogen peroxide (R02529, EC 1.4.3.4). Catalysed by monoamine oxidase: GKE56_08995.
  Glycine <=> L-Allothreonine. L-Allothreonine <=> Glycine + Acetaldehyde (R06171, EC 4.1.2.48). Catalysed by threonine aldolase: GKE56_06350.
  L-Threonine => 2-Oxobutanoate. L-Threonine <=> 2-Oxobutanoate + Ammonia (R00996, EC 4.3.1.19). Catalysed by threonine dehydratase: GKE56_00030.
  L-Threonine => L-2-Amino-3-oxobutanoic acid. L-Threonine + NAD+ <=> L-2-Amino-3-oxobutanoic acid + NADH + H+ (R01465, EC 1.1.1.103). Catalysed by threonine 3-dehydrogenase: GKE56_04920.
  L-Serine => L-Cysteine. L-Serine + Hydrogen sulfide <=> L-Cysteine + H2O (R00891, EC 4.2.1.22). Catalysed by cystathionine beta-synthase: GKE56_16185.
  L-Serine => L-Tryptophan. L-Serine + Indoleglycerol phosphate <=> L-Tryptophan + D-Glyceraldehyde 3-phosphate + H2O (R02722, EC 4.2.1.20). Catalysed by tryptophan synthase alpha chain: GKE56_03650; tryptophan synthase beta chain: trpB (GKE56_03645).
  2-Phospho-D-glycerate <=> 3-Phospho-D-glycerate (R01518, EC 5.4.2.11). Catalysed by 2,3-bisphosphoglycerate-dependent phosphoglycerate mutase: GKE56_14785.

The pathway described above: Glycine, serine and threonine metabolism - Nostocoides sp. HKS02
KEGG pathway teh00260
Class: Metabolism > Amino acid metabolism

Modules complete in this genome
  Threonine biosynthesis, aspartate => homoserine => threonine (M00018)
  Glycine cleavage system (M00621)
